Phosphatidylcholine biosynthesis in Pleurotus ostreatus

Class: Phospholipid metabolism. Proteins placed by automatic annotation (unreviewed entries).

Member: phosphatidylethanolamine N-methyltransferase (EC 2.1.1.17). Genes: CHO2 (PC9H_011439, A0A8H6ZLU2)
  a 1,2-diacyl-sn-glycero-3-phosphoethanolamine + S-adenosyl-L-methionine = a 1,2-diacyl-sn-glycero-3-phospho-N-methylethanolamine + S-adenosyl-L-homocysteine + H(+) [RHEA:11164]
Member: protein-S-isoprenylcysteine O-methyltransferase (EC 2.1.1.100). Genes: PC9H_007551 (A0A8H7DSV3)
  [protein]-C-terminal S-[(2E,6E)-farnesyl]-L-cysteine + S-adenosyl-L-methionine = [protein]-C-terminal S-[(2E,6E)-farnesyl]-L-cysteine methyl ester + S-adenosyl-L-homocysteine [RHEA:21672]
Member: phosphatidyl-N-methylethanolamine N-methyltransferase (EC 2.1.1.71). Genes: OPI3 (PC9H_011687, A0A8H7DQS6)
  a 1,2-diacyl-sn-glycero-3-phospho-N-methylethanolamine + S-adenosyl-L-methionine = a 1,2-diacyl-sn-glycero-3-phospho-N,N-dimethylethanolamine + S-adenosyl-L-homocysteine + H(+) [RHEA:32735]
  a 1,2-diacyl-sn-glycero-3-phospho-N,N-dimethylethanolamine + S-adenosyl-L-methionine = a 1,2-diacyl-sn-glycero-3-phosphocholine + S-adenosyl-L-homocysteine + H(+) [RHEA:32739]
